# Naphthalene degradation - Bradyrhizobium cosmicum
KEGG pathway brs00626
Organism: Bradyrhizobium cosmicum (Prokaryotes > Bacteria > Alphaproteobacteria > Bradyrhizobium)
Projected from a reference pathway through KEGG orthologs, so not all of it need apply to this organism.
Class: Metabolism > Xenobiotics biodegradation and metabolism

Reactions:
1-Hydroxymethylnaphthalene => 1-Naphthaldehyde. 1-Hydroxymethylnaphthalene + NAD+ <=> 1-Naphthaldehyde + NADH + H+ (R06917, EC 1.1.1.1). Catalysed by S-(hydroxymethyl)glutathione dehydrogenase / alcohol dehydrogenase: S23_08870, adhC (S23_20800); alcohol dehydrogenase, propanol-preferring: S23_25980, S23_22060, S23_52140, S23_41610.
(2-Naphthyl)methanol => 2-Naphthaldehyde. (2-Naphthyl)methanol + NAD+ <=> 2-Naphthaldehyde + NADH + H+ (R06927, EC 1.1.1.1). Catalysed by S-(hydroxymethyl)glutathione dehydrogenase / alcohol dehydrogenase: S23_08870, adhC; alcohol dehydrogenase, propanol-preferring: S23_25980, S23_22060, S23_52140, S23_41610.
